Pathway: Glutathione metabolism - Corticium candelabrum
KEGG pathway cclm00480
Organism: Corticium candelabrum (Eukaryotes > Animals > other Metazoa > Poriferans)
Derived from the reference map by orthology, which does not show that the pathway is active here.
Only part of this genome's gene assignments is listed here.
Class: Metabolism > Metabolism of other amino acids

Reactions
  L-Glutamate => gamma-L-Glutamyl-L-cysteine. ATP + L-Glutamate + L-Cysteine <=> ADP + Orthophosphate + gamma-L-Glutamyl-L-cysteine (R00894, EC 6.3.2.2). Catalysed by glutamate---cysteine ligase catalytic subunit: 134195688; glutamate---cysteine ligase regulatory subunit: 134191295.
  5-Oxoproline => L-Glutamate. ATP + 5-Oxoproline + 2 H2O <=> ADP + Orthophosphate + L-Glutamate (R00251, EC 3.5.2.9). Catalysed by 5-oxoprolinase (ATP-hydrolysing): 134178255.
  NADPH + Glutathione disulfide => NADP+ + Glutathione. 2 Glutathione + NADP+ <=> Glutathione disulfide + NADPH + H+ (R00115, EC 1.8.1.7). Catalysed by glutathione reductase (NADPH): 134196445.
  Glutathione => Glutathione disulfide. Hydrogen peroxide + 2 Glutathione <=> Glutathione disulfide + 2 H2O (R00274, EC 1.11.1.9). Catalysed by glutathione peroxidase: 134186267.
  Glutathione => Cys-Gly + L-Glutamate. Glutathione + H2O <=> Cys-Gly + L-Glutamate (R00494, EC 3.4.19.13). Catalysed by gamma-glutamyltranspeptidase / glutathione hydrolase: 134184215.
  Cys-Gly => Glycine + L-Cysteine. Cys-Gly + H2O <=> L-Cysteine + Glycine (R00899, EC 3.4.11.1). Catalysed by leucyl aminopeptidase: 134197130.
  Glutathione <=> Glutathione disulfide. Dehydroascorbate + 2 Glutathione <=> Glutathione disulfide + Ascorbate (R01108, EC 1.8.5.1). Catalysed by glutathione dehydrogenase/transferase: 134177221.
  Glutathione + L-Amino acid => (5-L-Glutamyl)-L-amino acid + Cys-Gly. Glutathione + L-Amino acid <=> Cys-Gly + (5-L-Glutamyl)-L-amino acid (R01262, EC 2.3.2.2). Catalysed by gamma-glutamyltranspeptidase / glutathione hydrolase: 134184215.
  Glutathione => Glutathione disulfide. Insulin + 2 Glutathione <=> Reduced insulin + Glutathione disulfide (R02824, EC 1.8.4.2). Catalysed by protein-disulfide reductase (glutathione): 134185579.
  RX + Glutathione => R-S-Glutathione. RX + Glutathione <=> Halide + R-S-Glutathione (R03522, EC 2.5.1.18). Catalysed by glutathione S-transferase kappa 1: 134182446; glutathione dehydrogenase/transferase: 134177221; glutathione transferase: 134193372.
  R-S-Glutathione => R-S-Cysteinylglycine + L-Glutamate. R-S-Glutathione + H2O <=> R-S-Cysteinylglycine + L-Glutamate (R03916, EC 2.3.2.2). Catalysed by gamma-glutamyltranspeptidase / glutathione hydrolase: 134184215.
  R-S-Cysteinylglycine => S-Substituted L-cysteine + Glycine. R-S-Cysteinylglycine + H2O <=> S-Substituted L-cysteine + Glycine (R04951, EC 3.4.11.1). Catalysed by leucyl aminopeptidase: 134197130.
  Glutathione => Glutathione disulfide. Protein dithiol + Glutathione disulfide <=> Protein disulfide + 2 Glutathione (R03915, EC 1.8.4.2). Catalysed by protein-disulfide reductase (glutathione): 134185579.
  Glutathione => Glutathione disulfide. 2 Glutathione + ROOH <=> Glutathione disulfide + H2O + ROH (R12578, EC 1.11.1.27). Catalysed by peroxiredoxin 6: 134190644.
  Tryparedoxin => Tryparedoxin disulfide. 2'-Deoxyribonucleoside diphosphate + Tryparedoxin disulfide + H2O <=> Ribonucleoside diphosphate + Tryparedoxin (R08363, EC 1.17.4.1). Catalysed by ribonucleoside-diphosphate reductase subunit M1: 134189608; ribonucleoside-diphosphate reductase subunit M2: 134186130.
  Trypanothione => Trypanothione disulfide. 2'-Deoxyribonucleoside diphosphate + Trypanothione disulfide + H2O <=> Ribonucleoside diphosphate + Trypanothione (R08364, EC 1.17.4.1). Catalysed by ribonucleoside-diphosphate reductase subunit M1: 134189608; ribonucleoside-diphosphate reductase subunit M2: 134186130.
  NADP+ => NADPH. beta-D-Glucose 6-phosphate + NADP+ <=> D-Glucono-1,5-lactone 6-phosphate + NADPH + H+ (R02736, EC 1.1.1.363, 1.1.1.49). Catalysed by glucose-6-phosphate 1-dehydrogenase: 134197208.
